A KEGG organism pathway
Organism: Streptococcus periodonticum (Prokaryotes > Bacteria > Bacilli > Streptococcus)
The steps and any description are KEGG's general ones. This genome's genes are matched to them by orthology.

Genes:
* mvk (EHW89_00885): mevalonate kinase [K00869; EC 2.7.1.36]
* EHW89_02590: NADP-dependent isocitrate dehydrogenase [K00031; EC 1.1.1.42]
* EHW89_02615: superoxide dismutase [K04564; EC 1.15.1.1]

This pathway is Peroxisome - Streptococcus periodonticum.
KEGG pathway spei04146
Class: Cellular Processes > Transport and catabolism
